RNA processing > pre-RNA splicing > spliceosome assembly and disassembly > Intron-Lariat Spliceosome (ILS) complex
Cucumis sativus, MapMan bin assignment (MapMan store resource 536)

Identifier: 16.1.5.3
Parent bin: RNA processing > pre-RNA splicing > spliceosome assembly and disassembly
Child terms with annotated genes: RNA processing > pre-RNA splicing > spliceosome assembly and disassembly > Intron-Lariat Spliceosome (ILS) complex > component ILP1 (1); RNA processing > pre-RNA splicing > spliceosome assembly and disassembly > Intron-Lariat Spliceosome (ILS) complex > component STIPL (1); RNA processing > pre-RNA splicing > spliceosome assembly and disassembly > Intron-Lariat Spliceosome (ILS) complex > helicase component Prp43 (1)

RNA processing > pre-RNA splicing > spliceosome assembly and disassembly > Intron-Lariat Spliceosome (ILS) complex > component ILP1 (1):
csav3_5g033970

RNA processing > pre-RNA splicing > spliceosome assembly and disassembly > Intron-Lariat Spliceosome (ILS) complex > component STIPL (1):
csav3_2g035840

RNA processing > pre-RNA splicing > spliceosome assembly and disassembly > Intron-Lariat Spliceosome (ILS) complex > helicase component Prp43 (1):
csav3_7g030160
